Glycerolipid metabolism in Potamotrygon motoro

Class: Lipid metabolism. Proteins placed by automatic annotation (unreviewed entries).

Member: diacylglycerol kinase (ATP) (EC 2.7.1.107); alkylglycerol kinase (EC 2.7.1.93). Genes: DGK (A0A5J6SDS6)
  a 1,2-diacyl-sn-glycerol + ATP = a 1,2-diacyl-sn-glycero-3-phosphate + ADP + H(+) [RHEA:10272]
  1,2-di-(9Z-octadecenoyl)-sn-glycerol + ATP = 1,2-di-(9Z-octadecenoyl)-sn-glycero-3-phosphate + ADP + H(+) [RHEA:40327]
  1-octadecanoyl-2-(5Z,8Z,11Z,14Z-eicosatetraenoyl)-sn-glycerol + ATP = 1-octadecanoyl-2-(5Z,8Z,11Z,14Z-eicosatetraenoyl)-sn-glycero-3-phosphate + ADP + H(+) [RHEA:40323]
  1,2-didecanoyl-sn-glycerol + ATP = 1,2-didecanoyl-sn-glycero-3-phosphate + ADP + H(+) [RHEA:43428]
  1-O-hexadecyl-2-acetyl-sn-glycerol + ATP = 1-O-hexadecyl-2-acetyl-sn-glycero-3-phosphate + ADP + H(+) [RHEA:41676]
  1-O-hexadecyl-sn-glycerol + ATP = 1-O-hexadecyl-sn-glycero-3-phosphate + ADP + H(+) [RHEA:41672]
  1-O-alkyl-2-acyl-sn-glycerol + ATP = 1-O-alkyl-2-acyl-sn-glycero-3-phosphate + ADP + H(+) [RHEA:44072]
  a 1-O-alkyl-sn-glycerol + ATP = a 1-O-alkyl-sn-glycero-3-phosphate + ADP + H(+) [RHEA:16937]
  1-O-hexadecyl-2-(9Z-octadecenoyl)-sn-glycerol + ATP = 1-O-hexadecyl-2-(9Z-octadecenoyl)-sn-glycero-3-phosphate + ADP + H(+) [RHEA:40407]
  1-O-hexadecyl-2-(5Z,8Z,11Z,14Z-eicosatetraenoyl)-sn-glycerol + ATP = 1-O-hexadecyl-2-(5Z,8Z,11Z,14Z-eicosatetraenoyl)-sn-glycero-3-phosphate + ADP + H(+) [RHEA:40403]
  1-hexadecanoyl-2-(9Z-octadecenoyl)-sn-glycerol + ATP = 1-hexadecanoyl-2-(9Z-octadecenoyl)-sn-glycero-3-phosphate + ADP + H(+) [RHEA:43416]
  1-eicosanoyl-2-(5Z,8Z,11Z,14Z)-eicosatetraenoyl-sn-glycerol + ATP = 1-eicosanoyl-2-(5Z,8Z,11Z,14Z)-eicosatetraenoyl-sn-glycero-3-phosphate + ADP + H(+) [RHEA:40331]
  1,2-di-(5Z,8Z,11Z,14Z)-eicosatetraenoyl-sn-glycerol + ATP = 1,2-di-(5Z,8Z,11Z,14Z)-eicosatetraenoyl-sn-glycero-3-phosphate + ADP + H(+) [RHEA:40351]
  1-hexadecanoyl-2-(5Z,8Z,11Z,14Z-eicosatetraenoyl)-sn-glycerol + ATP = 1-hexadecanoyl-2-(5Z,8Z,11Z,14Z-eicosatetraenoyl)-sn-glycero-3-phosphate + ADP + H(+) [RHEA:40335]
  1-octadecanoyl-2-(9Z-octadecenoyl)-sn-glycerol + ATP = 1-octadecanoyl-2-(9Z-octadecenoyl)-sn-glycero-3-phosphate + ADP + H(+) [RHEA:43424]
  1-octadecanoyl-2-(4Z,7Z,10Z,13Z,16Z,19Z-docosahexaenoyl)-sn-glycerol + ATP = 1-octadecanoyl-2-(4Z,7Z,10Z,13Z,16Z,19Z-docosahexaenoyl)-sn-glycero-3-phosphate + ADP + H(+) [RHEA:40359]
  1,2-ditetradecanoyl-sn-glycerol + ATP = 1,2-ditetradecanoyl-sn-glycero-3-phosphate + ADP + H(+) [RHEA:43444]
  1-(9Z-octadecenoyl)-2-hexadecanoyl-sn-glycerol + ATP = 1-(9Z)-octadecenoyl-2-hexadecanoyl-sn-glycero-3-phosphate + ADP + H(+) [RHEA:43420]
